A KEGG organism pathway
Organism: Streptomyces nigra (Prokaryotes > Bacteria > Actinomycetota > Streptomyces)
The steps and any description are KEGG's general ones. This genome's genes are matched to them by orthology.
Only part of this genome's gene assignments is listed here.

Genes:
DC008_16080: RNA degradosome polyphosphate kinase [K00937; EC 2.7.4.1]
DC008_25845: polyribonucleotide nucleotidyltransferase [K00962; EC 2.7.7.8]
DC008_14005: phosphopyruvate hydratase [K01689; EC 4.2.1.11]
recQ (DC008_20270): DNA helicase RecQ [K03654; EC 5.6.2.4]
DC008_26250: recombinase RecQ [K03654; EC 5.6.2.4]
DC008_18430: molecular chaperone DnaK [K04043]
DC008_28665: molecular chaperone DnaK [K04043]
dnaK (DC008_34340): molecular chaperone DnaK [K04043]
groL (DC008_15440): chaperonin GroEL [K04077; EC 5.6.1.7]
groL (DC008_21135): chaperonin GroEL [K04077; EC 5.6.1.7]
DC008_11210: ribonuclease E\/G [K08300; EC 3.1.26.12]
DC008_25885: RNase J family beta-CASP ribonuclease [K12574; EC 3.1.-.-]
ppk2 (DC008_02815): polyphosphate kinase 2 [K22468; EC 2.7.4.34]
ppk2 (DC008_34510): polyphosphate kinase 2 [K22468; EC 2.7.4.34]

This pathway is RNA degradation - Streptomyces nigra.
KEGG pathway snz03018
Class: Genetic Information Processing > Folding, sorting and degradation
